Organism: [Ruminococcus] lactaris ATCC 29176. Proteins placed by automatic annotation (unreviewed entries).

Sub-pathway: XMP from xanthine
Step 1 of 1: xanthine phosphoribosyltransferase (EC 2.4.2.22). Genes: xpt (RUMLAC_01693, B5CQE8)
  XMP + diphosphate = xanthine + 5-phospho-alpha-D-ribose 1-diphosphate [RHEA:10800]

Pathway: XMP biosynthesis via salvage pathway (purine metabolism) in [Ruminococcus] lactaris ATCC 29176.
